Organism: Metallosphaera cuprina Ar-4. Proteins placed by automatic annotation (unreviewed entries).

Member: 7-carboxy-7-deazaguanine synthase (EC 4.3.99.3). Genes: queE (Mcup_0311, F4FZB0)
  6-carboxy-5,6,7,8-tetrahydropterin + H(+) = 7-carboxy-7-carbaguanine + NH4(+) [RHEA:27974]
Member: 7-cyano-7-deazaguanine synthase (EC 6.3.4.20). Genes: queC (Mcup_1548, F4FZG1)
  7-carboxy-7-carbaguanine + NH4(+) + 2 ATP = 7-cyano-7-carbaguanine + 2 AMP + 2 diphosphate + 2 H(+) [RHEA:27982]

Pathway: 7-cyano-7-deazaguanine biosynthesis (purine metabolism) in Metallosphaera cuprina Ar-4.
